# Carbon fixation pathways in prokaryotes - Frigoriglobus tundricola
KEGG pathway ftj00720
Organism: Frigoriglobus tundricola (Prokaryotes > Bacteria > Planctomycetota > Frigoriglobus)
Genes are placed on KEGG's reference pathway by orthology. The organism may not use every step.
Class: Metabolism > Energy metabolism

Reductive citrate cycle (Arnon-Buchanan cycle) (module M00173, partly present)
1) Acetyl-CoA => Pyruvate. 2 Reduced ferredoxin + Acetyl-CoA + CO2 + 2 H+ <=> 2 Oxidized ferredoxin + Pyruvate + CoA (R01196, EC 1.2.7.11). Catalysed by 2-oxoglutarate/2-oxoacid ferredoxin oxidoreductase subunit alpha: FTUN_5477; 2-oxoglutarate/2-oxoacid ferredoxin oxidoreductase subunit beta: FTUN_5478.
2) Pyruvate => Phosphoenolpyruvate. ATP + Pyruvate + Orthophosphate <=> AMP + Phosphoenolpyruvate + Diphosphate (R00206, EC 2.7.9.1). Catalysed by pyruvate, orthophosphate dikinase: FTUN_5918.
3) Phosphoenolpyruvate => Oxaloacetate. Reaction R00345. No gene is listed for this step.
Alternative to steps 2-3: Pyruvate => Oxaloacetate. ATP + Pyruvate + HCO3- <=> ADP + Orthophosphate + Oxaloacetate (R00344, EC 6.4.1.1). Catalysed by pyruvate carboxylase: FTUN_7121.
4) Oxaloacetate => (S)-Malate. (S)-Malate + NAD+ <=> Oxaloacetate + NADH + H+ (R00342, EC 1.1.1.37). Catalysed by malate dehydrogenase: FTUN_2360.
5) (S)-Malate <=> Fumarate. (S)-Malate <=> Fumarate + H2O (R01082, EC 4.2.1.2). Catalysed by fumarate hydratase, class II: FTUN_4376.
6) Fumarate <=> Succinate. Quinone + Succinate <=> Hydroquinone + Fumarate (R02164, EC 1.3.5.1). Catalysed by succinate dehydrogenase flavoprotein subunit: FTUN_4263; succinate dehydrogenase iron-sulfur subunit: FTUN_5321; succinate dehydrogenase cytochrome b subunit: FTUN_4264.
7) Succinate => Succinyl-CoA. ATP + Succinate + CoA <=> ADP + Orthophosphate + Succinyl-CoA (R00405, EC 6.2.1.5). Catalysed by succinyl-CoA synthetase alpha subunit: FTUN_5334; succinyl-CoA synthetase beta subunit: FTUN_5330.
8) Succinyl-CoA => 2-Oxoglutarate. 2 Reduced ferredoxin + Succinyl-CoA + CO2 + 2 H+ <=> 2 Oxidized ferredoxin + 2-Oxoglutarate + CoA (R01197, EC 1.2.7.11, 1.2.7.3). Catalysed by 2-oxoglutarate/2-oxoacid ferredoxin oxidoreductase subunit alpha: FTUN_5477; 2-oxoglutarate/2-oxoacid ferredoxin oxidoreductase subunit beta: FTUN_5478.
9) 2-Oxoglutarate => Isocitrate. Isocitrate + NADP+ <=> 2-Oxoglutarate + CO2 + NADPH + H+ (R00267, EC 1.1.1.42). Catalysed by isocitrate dehydrogenase: FTUN_4502.
10) Isocitrate => cis-Aconitate. Isocitrate <=> cis-Aconitate + H2O (R01900, EC 4.2.1.3). Catalysed by aconitate hydratase: FTUN_2777.
11) cis-Aconitate => Citrate. Citrate <=> cis-Aconitate + H2O (R01325, EC 4.2.1.3). Catalysed by aconitate hydratase: FTUN_2777.
12) Citrate => (3S)-Citryl-CoA. Reaction R01322. No gene is listed for this step.
13) (3S)-Citryl-CoA => Oxaloacetate + Acetyl-CoA. Reaction R00354. No gene is listed for this step.

Further reactions
Acetyl-CoA => Malonyl-CoA. ATP + Acetyl-CoA + HCO3- <=> ADP + Orthophosphate + Malonyl-CoA (R00742, EC 6.4.1.2). Catalysed by acetyl-CoA carboxylase, biotin carboxylase subunit: FTUN_3531; acetyl-CoA carboxylase carboxyl transferase subunit alpha: FTUN_8001; acetyl-CoA carboxylase carboxyl transferase subunit beta: FTUN_2368; acetyl-CoA carboxylase biotin carboxyl carrier protein: FTUN_3528.
Acetoacetyl-CoA => Acetyl-CoA. 2 Acetyl-CoA <=> CoA + Acetoacetyl-CoA (R00238, EC 2.3.1.9). Catalysed by acetyl-CoA C-acetyltransferase: FTUN_4288.
10-Formyltetrahydrofolate => 5,10-Methenyltetrahydrofolate. 5,10-Methenyltetrahydrofolate + H2O <=> 10-Formyltetrahydrofolate + H+ (R01655, EC 3.5.4.9). Catalysed by methylenetetrahydrofolate dehydrogenase (NADP+) / methenyltetrahydrofolate cyclohydrolase: FTUN_6966.
5,10-Methenyltetrahydrofolate => 5,10-Methylenetetrahydrofolate. 5,10-Methylenetetrahydrofolate + NADP+ <=> 5,10-Methenyltetrahydrofolate + NADPH (R01220, EC 1.5.1.5). Catalysed by methylenetetrahydrofolate dehydrogenase (NADP+) / methenyltetrahydrofolate cyclohydrolase: FTUN_6966.
5,10-Methylenetetrahydrofolate => 5-Methyltetrahydrofolate. 5-Methyltetrahydrofolate + NAD+ <=> 5,10-Methylenetetrahydrofolate + NADH + H+ (R07168, EC 1.5.1.54). Catalysed by methylenetetrahydrofolate reductase (NADH): FTUN_6998.
Acetyl phosphate <=> Acetate. ATP + Acetate <=> ADP + Acetyl phosphate (R00315, EC 2.7.2.1). Catalysed by acetate kinase: FTUN_0920, FTUN_2170.
Acetate => Acetyl-CoA. ATP + Acetate + CoA <=> AMP + Diphosphate + Acetyl-CoA (R00235, EC 6.2.1.1). Catalysed by acetyl-CoA synthetase: FTUN_7016.
